DTDP-L-rhamnose biosynthesis in Hansschlegelia beijingensis

Class: Carbohydrate biosynthesis. Proteins placed by automatic annotation (unreviewed entries).

Member: dTDP-4-dehydrorhamnose 3,5-epimerase (EC 5.1.3.13). Genes: GGR24_002809 (A0A7W6GGJ7)
  dTDP-4-dehydro-6-deoxy-alpha-D-glucose = dTDP-4-dehydro-beta-L-rhamnose [RHEA:16969]
Member: dTDP-4-dehydrorhamnose reductase (EC 1.1.1.133). Genes: GGR24_002807 (A0A7W6D4G3)
  dTDP-beta-L-rhamnose + NADP(+) = dTDP-4-dehydro-beta-L-rhamnose + NADPH + H(+) [RHEA:21796]
